MapMan bin: Protein biosynthesis > organelle machinery > plastidial ribosome > plastidial ribosome-associated proteins > hibernation-promoting factor (PSRP1)
Species: Avicennia marina
Database: MapMan bin assignment (PLAZA 5.0)
Identifier: 17.7.2.3.1
Parent bin: Protein biosynthesis > organelle machinery > plastidial ribosome > plastidial ribosome-associated proteins

Genes assigned to this bin (1):
- MSTRG.26978
